Pathway: Phosphonate and phosphinate metabolism - Apis dorsata (giant honeybee)
KEGG pathway adr00440
Organism: Apis dorsata (giant honeybee) (Eukaryotes > Animals > Insects > Hymenoptera)
The steps and any description are KEGG's general ones. This genome's genes are matched to them by orthology.
Only part of this genome's gene assignments is listed here.
Class: Metabolism > Metabolism of other amino acids

## Reactions
* 2-Aminoethylphosphonate => CMP-2-aminoethylphosphonate. CTP + 2-Aminoethylphosphonate <=> Diphosphate + CMP-2-aminoethylphosphonate (R04247, EC 2.7.7.14). Catalysed by ethanolamine-phosphate cytidylyltransferase: Pect (102671909).
* CMP-2-aminoethylphosphonate => Diacylglyceryl-2-aminoethylphosphonate. CMP-2-aminoethylphosphonate + 1,2-Diacyl-sn-glycerol <=> CMP + Diacylglyceryl-2-aminoethylphosphonate (R04920, EC 2.7.8.1). Catalysed by ethanolaminephosphotransferase: 102676667; choline/ethanolamine phosphotransferase: bbc (102672132).
* N-Trimethyl-2-aminoethylphosphonate => CMP-N-trimethyl-2-aminoethylphosphonate. CTP + N-Trimethyl-2-aminoethylphosphonate <=> Diphosphate + CMP-N-trimethyl-2-aminoethylphosphonate (R02590, EC 2.7.7.15). Catalysed by choline-phosphate cytidylyltransferase: 102675519.
* CMP-N-trimethyl-2-aminoethylphosphonate => Diacylglyceryl-N-trimethyl-2-aminoethylphosphonate. CMP-N-trimethyl-2-aminoethylphosphonate + 1,2-Diacyl-sn-glycerol <=> CMP + Diacylglyceryl-N-trimethyl-2-aminoethylphosphonate (R04922, EC 2.7.8.2). Catalysed by choline/ethanolamine phosphotransferase: bbc.
